One subsystem of EMBL GEMs Clostridium cylindrosporum DSM 605, a genome-scale metabolic model of Clostridium cylindrosporum DSM 605: 9 reactions and 6 genes.
The model file names no subsystems; reactions are grouped by the subsystem or pathway that their identifiers have in BiGG, VMH, KEGG or MetaCyc, so a group may be only a fragment of its pathway.

reaction | equation | compartment | EC | gene rule | PMID
Tetrahydrodipicolinate acetyltransferase | Acetyl-CoA + H2O + 2,3,4,5-Tetrahydrodipicolinate => CoA + N Acetyl L 2 amino 6 oxopimelate | cytosol | 2.3.1.-, 2.3.1.89 | WP_048569820.1 | -
Acetyl L L diaminopimelate aminotransferase | L-Glutamate + N Acetyl L 2 amino 6 oxopimelate => 2-Oxoglutarate + N6 Acetyl LL 2 6 diaminopimelate | cytosol | - | WP_048569699.1 | -
N6 acetyl LL 2 6 diaminoheptanedioate amidohydrolase | H2O + N6 Acetyl LL 2 6 diaminopimelate <=> LL-2,6-Diaminoheptanedioate + Acetate | cytosol | - | - | -
Imidazole glycerol 3 phosphate synthase | L-Glutamine + 5-[(5-phospho-1-deoxyribulos-1-ylamino)methylideneamino]-1-(5-phosphoribosyl)imidazole-4-carboxamide => 5-Amino-1-(5-Phospho-D-ribosyl)imidazole-4-carboxamide + D-erythro-1-(Imidazol-4-yl)glycerol 3-phosphate + L-Glutamate + 2 H+ | cytosol | 2.4.2.-, 4.1.3.-, 4.3.2. | WP_048569798.1 | -
Phosphoribosyl AMP cyclohydrolase | H+ + H2O + 1-(5-Phosphoribosyl)-AMP => 1-(5-Phosphoribosyl)-5-[(5-phosphoribosylamino)methylideneamino]imidazole-4-carboxamide | cytosol | 3.5.4.19 | WP_048569797.1 | -
Sulfinoalanine decarboxylase | L-Cysteate => CO2 + Taurine | cytosol | 4.1.1.15, 4.1.1.29 | - | -
Tryptophanase  L cysteine | L-Cysteine + H2O => H+ + Hydrogen sulfide + Ammonium + Pyruvate | cytosol | 4.4.1.1, 4.4.1.28, 4.4.1.8 | WP_048571343.1 | -
L methionine R oxide reductase  trdrd | Reduced thioredoxin + L methionine R oxide => H2O + L-Methionine + Oxidized thioredoxin | cytosol | - | WP_048571391.1 | -
L methionine R oxide  H2O2 | Hydrogen peroxide + L-Methionine => H2O + L methionine R oxide | cytosol | - | WP_048571391.1 | -

Genes: WP_048569820.1, WP_048569699.1, WP_048569798.1, WP_048571391.1, WP_048569797.1, WP_048571343.1

Subsystem: Amino acids and related molecules